# Nicotinate and nicotinamide metabolism - Candidatus Nitrosacidococcus tergens
KEGG pathway ntg00760
Organism: Candidatus Nitrosacidococcus tergens (Prokaryotes > Bacteria > other Gammaproteobacteria > Nitrosacidococcus)
Derived from the reference map by orthology, which does not show that the pathway is active here.
Only part of this genome's gene assignments is listed here.
Class: Metabolism > Metabolism of cofactors and vitamins

NAD biosynthesis, aspartate => quinolinate => NAD (module M00115, complete in this genome):
Step 1: L-Aspartate => Iminoaspartate. L-Aspartate + Oxygen <=> Iminoaspartate + Hydrogen peroxide (R00481, EC 1.4.3.16). Catalysed by L-aspartate oxidase: nadB (NSCAC_1254).
Step 2: Iminoaspartate => Quinolinate. Quinolinate + 2 H2O + Orthophosphate <=> Iminoaspartate + Glycerone phosphate (R04292, EC 2.5.1.72). Catalysed by quinolinate synthase: nadA (NSCAC_0094).
Step 3: Quinolinate => Nicotinate D-ribonucleotide. Nicotinate D-ribonucleotide + Diphosphate + CO2 <=> Quinolinate + 5-Phospho-alpha-D-ribose 1-diphosphate (R03348, EC 2.4.2.19). Catalysed by nicotinate-nucleotide pyrophosphorylase (carboxylating): nadC (NSCAC_0802).
Step 4: Nicotinate D-ribonucleotide <=> Deamino-NAD+. ATP + Nicotinate D-ribonucleotide <=> Diphosphate + Deamino-NAD+ (R03005, EC 2.7.7.18). Catalysed by nicotinate-nucleotide adenylyltransferase: nadD (NSCAC_1514).
Step 5: Deamino-NAD+ => NAD+. ATP + Deamino-NAD+ + L-Glutamine + H2O <=> AMP + Diphosphate + NAD+ + L-Glutamate (R00257, EC 6.3.5.1). Catalysed by NAD+ synthase (glutamine-hydrolysing): nadE (NSCAC_1443).

Further reactions:
- Nicotinate D-ribonucleotide => Nicotinate D-ribonucleoside. Nicotinate D-ribonucleotide + H2O <=> Nicotinate D-ribonucleoside + Orthophosphate (R03346, EC 3.1.3.5). Catalysed by 5'/3'-nucleotidase: surE (NSCAC_0387).
- Nicotinamide D-ribonucleotide <=> NAD+. ATP + Nicotinamide D-ribonucleotide <=> Diphosphate + NAD+ (R00137, EC 2.7.7.18). Catalysed by nicotinate-nucleotide adenylyltransferase: nadD.
- NAD+ => NADP+. ATP + NAD+ <=> ADP + NADP+ (R00104, EC 2.7.1.23). Catalysed by NAD+ kinase: yfjB (NSCAC_1191).
- NAD+ <=> NADP+. NADPH + NAD+ + H+ <=> NADP+ + NADH + H+ (R13176, EC 7.1.1.1). Catalysed by proton-translocating NAD(P)+ transhydrogenase subunit alpha: pntA (NSCAC_0084); proton-translocating NAD(P)+ transhydrogenase subunit beta: pntB (NSCAC_0083).
- Nicotinamide D-ribonucleotide => Nicotinate D-ribonucleotide. Nicotinamide D-ribonucleotide + H2O <=> Nicotinate D-ribonucleotide + Ammonia (R02322, EC 3.5.1.42). Catalysed by nicotinamide-nucleotide amidase: ygaD (NSCAC_1104).
- Nicotinamide D-ribonucleotide => Nicotinamide-beta-riboside. Nicotinamide D-ribonucleotide + H2O <=> Nicotinamide-beta-riboside + Orthophosphate (R02323, EC 3.1.3.5). Catalysed by 5'/3'-nucleotidase: surE.

Modules complete in this genome:
- NAD biosynthesis, aspartate => quinolinate => NAD (M00115)
